L-methionine biosynthesis via de novo pathway in Candidatus Atelocyanobacterium thalassa isolate ALOHA

Class: Amino-acid biosynthesis. Proteins placed by automatic annotation (unreviewed entries).

Sub-pathway: L-homoserine from L-aspartate
Step 1 of 3: aspartate kinase (EC 2.7.2.4). Genes: UCYN_09130 (D3EQ47)
  L-aspartate + ATP = 4-phospho-L-aspartate + ADP [RHEA:23776]
Step 2 of 3: aspartate-semialdehyde dehydrogenase (EC 1.2.1.11). Genes: asd (UCYN_00340, D3EMU0)
  L-aspartate 4-semialdehyde + phosphate + NADP(+) = 4-phospho-L-aspartate + NADPH + H(+) [RHEA:24284]
Step 3 of 3: homoserine dehydrogenase (EC 1.1.1.3). Genes: UCYN_03990 (D3ENT6)
  L-homoserine + NADP(+) = L-aspartate 4-semialdehyde + NADPH + H(+) [RHEA:15761]
